Solute transport > carrier-mediated transport > MFS superfamily > iron-regulated metal cation transporter (FPN)
Lotus japonicus, MapMan bin assignment (MapMan store resource 543)

Identifier: 24.2.2.13
Parent bin: Solute transport > carrier-mediated transport > MFS superfamily

Genes assigned to this bin (4):
- lotjagi3g1v0202000
- lotjagi3g1v0202100
- lotjagi3g1v0202200
- lotjagi5g1v0231200
